Alkane degradation in Pseudomonas lini

Class: Hydrocarbon metabolism. Proteins placed by automatic annotation (unreviewed entries).

Other members. Genes: SAMN04490191_1120 (A0A0J6GWI2)
